A KEGG organism pathway
Organism: Azospirillum thiophilum (Prokaryotes > Bacteria > Alphaproteobacteria > Azospirillum)
Derived from the reference map by orthology, which does not show that the pathway is active here.

Reactions
  2-Chloroethanol => Chloroacetaldehyde. 2-Chloroethanol + 2 Ferricytochrome c <=> Chloroacetaldehyde + 2 Ferrocytochrome c + 2 H+ (R05285, EC 1.1.2.8). Catalysed by alcohol dehydrogenase (cytochrome c): AL072_20095, AL072_27795.
  Chloroacetaldehyde => Chloroacetic acid. Chloroacetaldehyde + NAD+ + H2O <=> Chloroacetic acid + NADH + H+ (R05286, EC 1.2.1.3). Catalysed by aldehyde dehydrogenase (NAD+): AL072_27450, AL072_30455.
  Chloroacetic acid => Glycolate. Chloroacetic acid + H2O <=> Glycolate + Hydrochloric acid (R05287, EC 3.8.1.2, 3.8.1.3). Catalysed by 2-haloacid dehalogenase: AL072_26445; haloacetate dehalogenase: AL072_18885.
  2-Chloroethanol => Chloroacetaldehyde. 2-Chloroethanol + 2 Ferricytochrome cL <=> Chloroacetaldehyde + 2 Ferrocytochrome cL + 2 H+ (R09128, EC 1.1.2.7). Catalysed by methanol dehydrogenase (cytochrome c) subunit 1: AL072_18670; methanol dehydrogenase (cytochrome c) subunit 2: AL072_18685.
  trans-3-Chloro-2-propene-1-ol => trans-3-Chloroallyl aldehyde. trans-3-Chloro-2-propene-1-ol + NAD+ <=> trans-3-Chloroallyl aldehyde + NADH + H+ (R05233, EC 1.1.1.1). Catalysed by S-(hydroxymethyl)glutathione dehydrogenase / alcohol dehydrogenase: AL072_17055, AL072_26810; acetaldehyde dehydrogenase / alcohol dehydrogenase: AL072_26890.
  trans-3-Chloroallyl aldehyde => trans-3-Chloroacrylic acid. trans-3-Chloroallyl aldehyde + H2O <=> trans-3-Chloroacrylic acid + 2 H+ (R05237, EC 1.2.1.3). Catalysed by aldehyde dehydrogenase (NAD+): AL072_27450, AL072_30455.
  cis-3-Chloro-2-propene-1-ol => cis-3-Chloroallyl aldehyde. cis-3-Chloro-2-propene-1-ol + NAD+ <=> cis-3-Chloroallyl aldehyde + NADH + H+ (R05234, EC 1.1.1.1). Catalysed by S-(hydroxymethyl)glutathione dehydrogenase / alcohol dehydrogenase: AL072_17055, AL072_26810; acetaldehyde dehydrogenase / alcohol dehydrogenase: AL072_26890.
  cis-3-Chloroallyl aldehyde => cis-3-Chloroacrylic acid. cis-3-Chloroallyl aldehyde + H2O <=> cis-3-Chloroacrylic acid + 2 H+ (R05238, EC 1.2.1.3). Catalysed by aldehyde dehydrogenase (NAD+): AL072_27450, AL072_30455.
  Acetylene => Ethylene. Acetylene + Reduced ferredoxin + 2 H+ + ATP + H2O <=> Ethylene + Oxidized ferredoxin + ADP + Orthophosphate (R05496, EC 1.18.6.1). Catalysed by nitrogenase molybdenum-iron protein alpha chain: AL072_00485; nitrogenase iron protein NifH: nifH (AL072_00480); nitrogenase molybdenum-iron protein beta chain: AL072_00490.

Name of this pathway: Chloroalkane and chloroalkene degradation - Azospirillum thiophilum
KEGG pathway ati00625
Class: Metabolism > Xenobiotics biodegradation and metabolism
